1-deoxy-D-xylulose 5-phosphate biosynthesis in Plasmodium vivax Sal-1

Class: Metabolic intermediate biosynthesis. Proteins placed by automatic annotation (unreviewed entries).

Other members. Genes: PVX_082790 (A5K817)
